Histidine biosynthesis in Mycolicibacillus koreensis JCM 19956

Genome GCF_010731835.1 (Actinomycetota); 9 of 11 orthologous groups present.

- PrsA, Phosphoribosylpyrophosphate synthetase (COG0462; EC 2.7.6.1): G6N11_RS19855 (WP_069391418.1, 326 aa)
  D-ribose 5-phosphate + ATP = 5-phospho-alpha-D-ribose 1-diphosphate + AMP + H(+)
- HisG, ATP phosphoribosyltransferase (COG0040; EC 2.4.2.17): G6N11_RS03250 (WP_174254726.1, 285 aa)
  1-(5-phospho-beta-D-ribosyl)-ATP + diphosphate = 5-phospho-alpha-D-ribose 1-diphosphate + ATP
- HisI2, Phosphoribosyl-ATP pyrophosphohydrolase (COG0140; EC 3.6.1.31): G6N11_RS03245 (WP_085302289.1, 93 aa)
  1-(5-phospho-beta-D-ribosyl)-ATP + H2O = 1-(5-phospho-beta-D-ribosyl)-5'-AMP + diphosphate + H(+)
- HisI1, Phosphoribosyl-AMP cyclohydrolase (COG0139; EC 3.5.4.19): G6N11_RS04685 (WP_069392303.1, 115 aa)
  1-(5-phospho-beta-D-ribosyl)-5'-AMP + H2O = 1-(5-phospho-beta-D-ribosyl)-5-[(5-phospho-beta-D-ribosylamino)methylideneamino]imidazole-4-carboxamide
- HisA, Phosphoribosylformimino-5-aminoimidazole carboxamide ribonucleotide (ProFAR) isomerase (COG0106; EC 5.3.1.16): G6N11_RS04700 (WP_069392301.1, 244 aa)
  1-(5-phospho-beta-D-ribosyl)-5-[(5-phospho-beta-D-ribosylamino)methylideneamino]imidazole-4-carboxamide = 5-[(5-phospho-1-deoxy-D-ribulos-1-ylimino)methylamino]-1-(5-phospho-beta-D-ribosyl)imidazole-4-carboxamide
- HisF, Imidazole glycerol-phosphate, synthase subunit (COG0107; EC 4.3.2.10): G6N11_RS04690 (WP_069392302.1, 265 aa)
  5-[(5-phospho-1-deoxy-D-ribulos-1-ylimino)methylamino]-1-(5-phospho-beta-D-ribosyl)imidazole-4-carboxamide + L-glutamine = D-erythro-1-(imidazol-4-yl)glycerol 3-phosphate + 5-amino-1-(5-phospho-beta-D-ribosyl)imidazole-4-carboxamide + L-glutamate + H(+)
- HisH, Imidazole glycerol-phosphate synthase, glutamine amidotransferase subunit (COG0118; EC 4.3.2.10): G6N11_RS04705 (WP_069392300.1, 205 aa)
  5-[(5-phospho-1-deoxy-D-ribulos-1-ylimino)methylamino]-1-(5-phospho-beta-D-ribosyl)imidazole-4-carboxamide + L-glutamine = D-erythro-1-(imidazol-4-yl)glycerol 3-phosphate + 5-amino-1-(5-phospho-beta-D-ribosyl)imidazole-4-carboxamide + L-glutamate + H(+)
- HisB2, Imidazole glycerol-phosphate dehydratase (COG0131; EC 4.2.1.19): G6N11_RS04710 (WP_069392299.1, 204 aa)
  D-erythro-1-(imidazol-4-yl)glycerol 3-phosphate = 3-(imidazol-4-yl)-2-oxopropyl phosphate + H2O
- HisD, Histidinol dehydrogenase (COG0141; EC 1.1.1.23): G6N11_RS04720 (WP_085301786.1, 448 aa)
  L-histidinol + 2 NAD(+) + H2O = L-histidine + 2 NADH + 3 H(+)
Not found in this genome: HisB1/GmhB (COG0241), HIS2 (COG1387)
